Organism: Agarivorans gilvus WH0801, genome GCF_001420915.1 (Gammaproteobacteria); 1 of 2 orthologous groups of one pathway present.

- AceA, Isocitrate lyase (COG2224; EC 4.1.3.1): AR383_RS05430 (WP_055732229.1, 436 aa)
  D-threo-isocitrate = glyoxylate + succinate
Not found in this genome: AceB (COG2225)

Pathway or system: TCA cycle, glyoxylate bypass.
